Lysine biosynthesis in unclassified RF39 Mollicutes (metagenomic species pangenome msp_1232)
Subsystem of Gut microbiome atlas model msp_1232, a genome-scale metabolic model of unclassified RF39 Mollicutes (metagenomic species pangenome msp_1232). It holds 7 reactions.
The model file names no subsystems; reactions are grouped by the subsystem or pathway that their identifiers have in BiGG, VMH, KEGG or MetaCyc, so a group may be only a fragment of its pathway.

1. N6-Acetyl-LL-2,6-diaminoheptanedioate amidohydrolase, EC 3.5.1.47
   H2O + N-acetyl-LL-2,6-diaminopimelate → Acetate + LL-2,6-Diaminopimelate  (cytosol)

2. LL-2,6-Diaminoheptanedioate 2-epimerase, EC 5.1.1.7
   LL-2,6-Diaminopimelate ⇌ meso-2,6-Diaminopimelate  (cytosol)

3. UDP-N-acetylmuramoyl-L-alanyl-D-glutamate:meso-2,6-, EC 6.3.2.13
   ATP + meso-2,6-Diaminopimelate + UDP-N-acetylmuramoyl-L-alanyl-D-glutamate → ADP + Phosphate + H+ + UDP-N-acetylmuramoyl-L-alanyl-D-gamma-glutamyl-meso-2-6-diaminopimelate  (cytosol)

4. UDP-N-acetylmuramoyl-L-alanyl-D-glutamyl-meso-2,6-, EC 6.3.2.10, 6.3.2.15
   ATP + Ala-Ala + UDP-N-acetylmuramoyl-L-alanyl-D-gamma-glutamyl-meso-2-6-diaminopimelate → ADP + Phosphate + H+ + UDP-N-acetylmuramoyl-L-alanyl-D-glutamyl-6-carboxy-L-lysyl-D-alanyl- D-alanine  (cytosol)

5. 2,3,4,5-Tetrahydrodipicolinate:NADP+ oxidoreductase, EC 1.3.1.26
   NADP + tetrahydrodipicolinate ⇌ NADPH + H+ + Dihydrodipicolinate  (cytosol)

6. Acetyl-CoA:L-2,3,4,5-tetrahydrodipicolinate N2-acetyltransferase, EC 2.3.1.89
   H2O + Acetyl-CoA + tetrahydrodipicolinate ⇌ CoA + L-2-Acetamido-6-oxopimelate  (cytosol)

7. Acetyl-L,L-diaminopimelate aminotransferase, EC 2.6.1.-
   2-Oxoglutarate + N-acetyl-LL-2,6-diaminopimelate ⇌ L-Glutamate + L-2-Acetamido-6-oxopimelate  (cytosol)